One subsystem of EMBL GEMs Shewanella loihica PV 4, a genome-scale metabolic model of Shewanella loihica PV 4: 62 reactions and 58 genes.
The model file names no subsystems; reactions are grouped by the subsystem or pathway that their identifiers have in BiGG, VMH, KEGG or MetaCyc, so a group may be only a fragment of its pathway.

1. 2 Phosphoglycolate transport inout via proton symport
   H+ [extracellular space] + 2-Phosphoglycolate [extracellular space] <-> 2-Phosphoglycolate [cytosol] + H+ [cytosol]

2. 4-hydroxy-L-threonine transport
   4-Hydroxy-L-threonine [extracellular space] <-> 4-Hydroxy-L-threonine [periplasm]
   Genes: WP_011865227.1 or WP_011866080.1 or WP_011866278.1

3. N-Acetyl-D-glucosamine transport via PEP:Pyr PTS
   Phosphoenolpyruvate [cytosol] + N-Acetyl-D-glucosamine [extracellular space] -> N-Acetyl-D-glucosamine 6-phosphate [cytosol] + Pyruvate [cytosol]
   Genes: WP_011865662.1 and WP_011865663.1 and WP_011865664.1 and WP_011866438.1

4. Adenosine transport in via proton symport
   Adenosine [extracellular space] + H+ [extracellular space] -> Adenosine [cytosol] + H+ [cytosol]
   Genes: WP_011866614.1

5. L aspartate reversible transport via proton symport
   L-Aspartate [extracellular space] + H+ [extracellular space] <-> L-Aspartate [cytosol] + H+ [cytosol]
   Genes: WP_041406394.1

6. Cadminum transport out via antiport
   Cadmium [cytosol] + H+ [extracellular space] + Potassium [extracellular space] -> H+ [cytosol] + Potassium [cytosol] + Cadmium [extracellular space]

7. Citrate transport in via Mn complex
   Citrate [extracellular space] + H+ [extracellular space] + Mn2+ [extracellular space] -> Citrate [cytosol] + H+ [cytosol] + Mn2+ [cytosol]

8. Citrate transport in via Ni complex
   Citrate [extracellular space] + H+ [extracellular space] + Nickel [extracellular space] -> Citrate [cytosol] + H+ [cytosol] + Nickel [cytosol]

9. Cobalt (Co+2) transport via diffusion (extracellular to cytoplasm)
   Co2+ [cytosol] <-> Co2+ [extracellular space]
   Genes: WP_011864595.1

10. Crotonobetaine transport in via ABC system
   ATP [cytosol] + H2O [cytosol] + Crotonobetaine [extracellular space] -> ADP [cytosol] + Crotonobetaine [cytosol] + H+ [cytosol] + Phosphate [cytosol]

11. Cys Gly transport in via symport
   Cys-Gly [extracellular space] + H+ [extracellular space] -> Cys-Gly [cytosol] + H+ [cytosol]

12. Cytidine transport in via proton symport
   Cytidine [extracellular space] + H+ [extracellular space] -> Cytidine [cytosol] + H+ [cytosol]
   Genes: WP_011866614.1

13. D-alanine transport via proton symport
   D-Alanine [extracellular space] + H+ [extracellular space] <-> D-Alanine [cytosol] + H+ [cytosol]
   Genes: WP_011864230.1 or WP_011864896.1

14. Dextrin transport in via proton symport
   H+ [extracellular space] + Dextrin [extracellular space] -> H+ [cytosol] + Dextrin [cytosol]

15. D-serine transport via proton symport
   H+ [extracellular space] + D-Serine [extracellular space] <-> H+ [cytosol] + D-Serine [cytosol]
   Genes: WP_011864230.1

16. Iron (II) transport via ABC system
   ATP [cytosol] + H2O [cytosol] + Fe2+ [extracellular space] -> ADP [cytosol] + Fe2+ [cytosol] + H+ [cytosol] + Phosphate [cytosol]
   Genes: WP_011865388.1 or WP_011866314.1

17. D-fructose transport via PEP:Pyr PTS
   Phosphoenolpyruvate [cytosol] + D-Fructose [extracellular space] -> D-Fructose 1-phosphate [cytosol] + Pyruvate [cytosol]
   Genes: WP_011867109.1 or (WP_011864843.1 and WP_011867109.1 and WP_011867111.1)

18. Fumarate reversible transport via symport
   Fumarate [extracellular space] + H+ [extracellular space] <-> Fumarate [cytosol] + H+ [cytosol]
   Genes: WP_041406394.1

19. D galactose transport in via proton symport
   D-Galactose [extracellular space] + H+ [extracellular space] -> D-Galactose [cytosol] + H+ [cytosol]
   Genes: WP_011865688.1

20. Gamma butyrobetaine transport in via ABC system
   ATP [cytosol] + H2O [cytosol] + Gamma-butyrobetaine [extracellular space] -> ADP [cytosol] + Gamma-butyrobetaine [cytosol] + H+ [cytosol] + Phosphate [cytosol]

21. D-glucose transport via PEP:Pyr PTS
   Phosphoenolpyruvate [cytosol] + D-Glucose [extracellular space] -> D-Glucose 6-phosphate [cytosol] + Pyruvate [cytosol]
   Genes: WP_011865662.1 and WP_011865663.1 and WP_011865664.1 and WP_011866438.1

22. L-glutamate transport via ABC system, EC 3.6.3.21
   ATP [cytosol] + H2O [cytosol] + L-Glutamate [extracellular space] -> ADP [cytosol] + L-Glutamate [cytosol] + H+ [cytosol] + Phosphate [cytosol]
   Genes: WP_011866960.1 and WP_011866961.1

23. L glutamate transport via proton symport  reversible
   L-Glutamate [extracellular space] + H+ [extracellular space] <-> L-Glutamate [cytosol] + H+ [cytosol]
   Genes: WP_041406394.1

24. Na+/glutamate symport
   L-Glutamate [extracellular space] + Sodium [extracellular space] -> L-Glutamate [cytosol] + Sodium [cytosol]
   Genes: WP_011863912.1 or WP_041406394.1

25. Glycine betaine transport via proton symport, reversible
   Glycine betaine [extracellular space] + H+ [extracellular space] <-> Glycine betaine [cytosol] + H+ [cytosol]
   Genes: WP_011863859.1

26. Hexadecanoate transport via proton symport
   H+ [extracellular space] + Hexadecanoate (n-C16:0) [extracellular space] -> H+ [cytosol] + Hexadecanoate (n-C16:0) [cytosol]
   Genes: WP_041406760.1

27. Hexadecanoate transport via proton symport
   H+ [periplasm] + Hexadecanoate (n-C16:0) [periplasm] -> H+ [cytosol] + Hexadecanoate (n-C16:0) [cytosol]
   Genes: WP_011865387.1 or WP_011866233.1 or WP_041406760.1

28. Mercury transport
   Hg2+ [extracellular space] <-> Hg2+ [cytosol]

29. L isoleucine reversible transport via proton symport
   H+ [extracellular space] + L-Isoleucine [extracellular space] <-> H+ [cytosol] + L-Isoleucine [cytosol]
   Genes: WP_011864575.1

30. Inositol transport in via proton symport
   H+ [extracellular space] + Myo-Inositol [extracellular space] <-> H+ [cytosol] + Myo-Inositol [cytosol]

31. Potassium transport via uniport (facilitated diffusion)
   Potassium [extracellular space] -> Potassium [cytosol]
   Genes: WP_011864426.1

32. L leucine reversible transport via proton symport
   H+ [extracellular space] + L-Leucine [extracellular space] <-> H+ [cytosol] + L-Leucine [cytosol]
   Genes: WP_011864575.1

33. L-leucine transport in via sodium symport
   L-Leucine [periplasm] + Sodium [periplasm] <-> L-Leucine [cytosol] + Sodium [cytosol]
   Genes: WP_011864575.1

34. L lysine transport out via proton antiport reversible
   L-Lysine [cytosol] + H+ [extracellular space] -> H+ [cytosol] + L-Lysine [extracellular space]
   Genes: WP_011867650.1

35. Malate HNa lactate antiporter
   L-Lactate [cytosol] + Sodium [cytosol] + 2 H+ [extracellular space] + L-Malate [extracellular space] -> 2 H+ [cytosol] + L-Malate [cytosol] + L-Lactate [extracellular space] + Sodium [extracellular space]
   Genes: WP_011866379.1

36. L malate reversible transport via proton symport
   H+ [extracellular space] + L-Malate [extracellular space] <-> H+ [cytosol] + L-Malate [cytosol]
   Genes: WP_041406394.1

37. Maltotriose transport via ABC system, EC 3.6.3
   ATP [cytosol] + H2O [cytosol] + Maltotriose [extracellular space] -> ADP [cytosol] + H+ [cytosol] + Maltotriose [cytosol] + Phosphate [cytosol]

38. Magnesium transport in/out via permease (no H+)
   Magnesium [extracellular space] -> Magnesium [cytosol]
   Genes: WP_011864595.1 or WP_011867112.1

39. Molybdate transport via ABC system, EC 3.6.3.29
   ATP [cytosol] + H2O [cytosol] + Molybdate [extracellular space] -> ADP [cytosol] + H+ [cytosol] + Molybdate [cytosol] + Phosphate [cytosol]
   Genes: WP_011863902.1 and WP_011863903.1 and WP_011866484.1 and WP_011867134.1

40. NADH: quinone oxidoreductas, NQR-type
   4 H+ [cytosol] + Sodium [cytosol] + NADH [cytosol] + Ubiquinone-8 [cytosol] -> NAD+ [cytosol] + Ubiquinol-8 [cytosol] + 3 H+ [periplasm] + Sodium [periplasm]
   Genes: WP_011866673.1 and WP_011866674.1 and WP_011866675.1 and WP_011866676.1 and WP_011866677.1 and WP_011866678.1

41. Sodium proton antiporter (H:NA is 2)
   Sodium [cytosol] + 2 H+ [extracellular space] -> 2 H+ [cytosol] + Sodium [extracellular space]
   Genes: WP_011864846.1 or WP_011865314.1

42. Ammonia ireversible transport (periplasm)
   H+ [periplasm] + Ammonium [periplasm] -> H+ [cytosol] + Ammonium [cytosol]
   Genes: WP_011864653.1

43. Octadecanoate transport via proton symport
   H+ [extracellular space] + Octadecanoate (n-C18:0) [extracellular space] -> H+ [cytosol] + Octadecanoate (n-C18:0) [cytosol]
   Genes: WP_041406760.1

44. Octadecanoate transport via proton symport
   H+ [periplasm] + Octadecanoate (n-C18:0) [periplasm] -> H+ [cytosol] + Octadecanoate (n-C18:0) [cytosol]
   Genes: WP_011865196.1

45. Octadecenoate transport via proton symport
   H+ [periplasm] + Octadecenoate (n-C18:1) [periplasm] -> H+ [cytosol] + Octadecenoate (n-C18:1) [cytosol]
   Genes: WP_011865196.1

46. Ferredoxin:NAD oxidoreductase ( 2 protons traslocation)
   3 H+ [cytosol] + NAD+ [cytosol] + Ferredoxin (reduced form 4:2) [cytosol] -> NADH [cytosol] + 2 H+ [extracellular space] + Ferredoxin (oxidized form 4:2) [cytosol]
   Genes: WP_011865864.1 and WP_011865865.1 and WP_011865866.1 and WP_011865867.1 and WP_011865868.1 and WP_011865869.1

47. L serine reversible transport via proton symport
   H+ [extracellular space] + L-Serine [extracellular space] <-> H+ [cytosol] + L-Serine [cytosol]
   Genes: WP_011864545.1

48. Sulfate transport in via proton symport
   H+ [extracellular space] + Sulfate [extracellular space] -> H+ [cytosol] + Sulfate [cytosol]
   Genes: WP_011865391.1

49. Sulfur diffusion
   Sulfur [extracellular space] <-> Sulfur [cytosol]
   Genes: none (spontaneous)

50. Sulfate transport via ABC system, EC 3.6.3.25
   ATP [cytosol] + H2O [cytosol] + Sulfate [extracellular space] -> ADP [cytosol] + H+ [cytosol] + Phosphate [cytosol] + Sulfate [cytosol]
   Genes: WP_011863902.1 and WP_011863903.1 and WP_011866484.1 and WP_011867134.1

51. Thymidine transport in via proton symport
   H+ [extracellular space] + Thymidine [extracellular space] -> H+ [cytosol] + Thymidine [cytosol]
   Genes: WP_011866614.1

52. L threonine reversible transport via proton symport
   H+ [extracellular space] + L-Threonine [extracellular space] <-> H+ [cytosol] + L-Threonine [cytosol]
   Genes: WP_041406264.1

53. Trehalose  transport via ABC system
   ATP [cytosol] + H2O [cytosol] + Trehalose [extracellular space] -> ADP [cytosol] + H+ [cytosol] + Phosphate [cytosol] + Trehalose [cytosol]

54. L tryptophan reversible transport via proton symport
   H+ [extracellular space] + L-Tryptophan [extracellular space] <-> H+ [cytosol] + L-Tryptophan [cytosol]
   Genes: WP_011867326.1

55. Thiosulfate transport via ABC system, EC 3.6.3.25
   ATP [cytosol] + H2O [cytosol] + Thiosulfate [extracellular space] -> ADP [cytosol] + H+ [cytosol] + Phosphate [cytosol] + Thiosulfate [cytosol]
   Genes: WP_011863902.1 and WP_011863903.1 and WP_011866484.1 and WP_011867134.1

56. Tetradecanoate transport via proton symport
   H+ [extracellular space] + Tetradecanoate (n-C14:0) [extracellular space] -> H+ [cytosol] + Tetradecanoate (n-C14:0) [cytosol]
   Genes: WP_041406760.1

57. L tyrosine reversible transport via proton symport
   H+ [extracellular space] + L-Tyrosine [extracellular space] <-> H+ [cytosol] + L-Tyrosine [cytosol]
   Genes: WP_041406728.1

58. Uracil transport in via proton symport
   H+ [extracellular space] + Uracil [extracellular space] -> H+ [cytosol] + Uracil [cytosol]
   Genes: WP_011865634.1

59. L valine reversible transport via proton symport
   H+ [extracellular space] + L-Valine [extracellular space] <-> H+ [cytosol] + L-Valine [cytosol]
   Genes: WP_011864575.1

60. D-xylose transport in via proton symport
   H+ [extracellular space] + D-Xylose [extracellular space] -> H+ [cytosol] + D-Xylose [cytosol]
   Genes: WP_011866478.1

61. Formate transport in via proton symport
   Formate [extracellular space] + H+ [extracellular space] -> Formate [cytosol] + H+ [cytosol]
   Genes: WP_011866185.1

62. Formate transport via diffusion
   Formate [cytosol] -> Formate [extracellular space]
   Genes: WP_011866185.1

Genes: WP_011865227.1, WP_011866080.1, WP_011866278.1, WP_011865662.1, WP_011865663.1, WP_011865664.1, WP_011866438.1, WP_011866614.1, WP_041406394.1, WP_011864595.1, WP_011864230.1, WP_011864896.1, WP_011865388.1, WP_011866314.1, WP_011866185.1, WP_011867109.1, WP_011864843.1, WP_011867111.1, WP_011865688.1, WP_011866960.1, WP_011866961.1, WP_011863912.1, WP_011863859.1, WP_041406760.1, WP_011865387.1, WP_011866233.1, WP_011864575.1, WP_011864426.1, WP_011867650.1, WP_011866379.1, WP_011867112.1, WP_011863902.1, WP_011863903.1, WP_011866484.1, WP_011867134.1, WP_011866673.1, WP_011866674.1, WP_011866675.1, WP_011866676.1, WP_011866677.1, WP_011866678.1, WP_011864846.1, WP_011865314.1, WP_011864653.1, WP_011865196.1, WP_011865864.1, WP_011865865.1, WP_011865866.1, WP_011865867.1, WP_011865868.1, WP_011865869.1, WP_011864545.1, WP_011865391.1, WP_041406264.1, WP_011867326.1, WP_041406728.1, WP_011865634.1, WP_011866478.1

Subsystem: Transport